Organism: Spiribacter curvatus. Proteins placed by automatic annotation (unreviewed entries).

Sub-pathway: AMP from ADP
Step 1 of 1: adenylate kinase (EC 2.7.4.3). Genes: adk (SPICUR_03120, U5T2K1)
  AMP + ATP = 2 ADP [RHEA:12973]

Sub-pathway: AMP from adenine
Step 1 of 1: adenine phosphoribosyltransferase (EC 2.4.2.7). Genes: apt (SPICUR_09030, U5T8Y6)
  AMP + diphosphate = 5-phospho-alpha-D-ribose 1-diphosphate + adenine [RHEA:16609]

Pathway: AMP biosynthesis via salvage pathway (purine metabolism) in Spiribacter curvatus.
